EMBL GEMs Collimonas pratensis Ter91: Lipopolysaccharide Biosynthesis / Recycling
Organism: Collimonas pratensis Ter91
42 reactions and 30 genes.
The model file names no subsystems; reactions are grouped by the subsystem or pathway that their identifiers have in BiGG, VMH, KEGG or MetaCyc, so a group may be only a fragment of its pathway.

1. 3-deoxy -D-manno-octulosonic -acid 8-phosphate synthase (KDOPS), EC 2.5.1.55
   D-Arabinose 5-phosphate + H2O + Phosphoenolpyruvate → 3-Deoxy-D-manno-octulosonate 8-phosphate + Phosphate  (cytosol)
   Genes: WP_061942417.1

2. 3-deoxy-manno-octulosonate-8-phosphatase (KDOPP), EC 3.1.3.45
   H2O + 3-Deoxy-D-manno-octulosonate 8-phosphate → 3-Deoxy-D-manno-2-octulosonate + Phosphate  (cytosol)
   Genes: WP_061945758.1

3. 3-deoxy-manno-octulosonate cytidylyltransferase (KDOCT2), EC 2.7.7.38
   CTP + 3-Deoxy-D-manno-2-octulosonate → CMP-3-deoxy-D-manno-octulosonate + Diphosphate  (cytosol)
   Genes: WP_061946373.1

4. 3-deoxy-D-manno-octulosonic acid transferase (MOAT), EC 2.4.99.12
   CMP-3-deoxy-D-manno-octulosonate + 2,3,2'3'-Tetrakis(beta-hydroxymyristoyl)-D-glucosaminyl-1,6-beta-D-glucosamine 1,4'-bisphosphate → CMP + H+ + KDO-lipid IV(A)  (cytosol)
   Genes: WP_061945834.1

5. 3-deoxy-D-manno-octulosonic acid transferase (MOAT2), EC 2.4.99.13
   CMP-3-deoxy-D-manno-octulosonate + KDO-lipid IV(A) → CMP + H+ + KDO(2)-lipid IV(A)  (cytosol)
   Genes: WP_061945834.1

6. Endotoxin Synthesis (lauroyl transferase) (EDTXS1), EC 2.3.1.241
   Dodecanoyl-ACP (n-C12:0ACP) + KDO(2)-lipid IV(A) → Acyl carrier protein + KDO(2)-lipid IV(A) with laurate  (cytosol)
   Genes: WP_061944718.1 or WP_061944720.1

7. UDP-N-acetylglucosamine acyltransferase (UAGAAT), EC 2.3.1.129
   (R)-3-Hydroxytetradecanoyl-[acyl-carrier protein] + UDP-N-acetyl-D-glucosamine ⇌ Acyl carrier protein + UDP-3-O-(3-hydroxytetradecanoyl)-N-acetylglucosamine  (cytosol)
   Genes: WP_061942262.1 or (WP_038487422.1 and WP_061942262.1)

8. UDP-3-O-acetylglucosamine deacetylase (UHGADA), EC 3.5.1.108
   H2O + UDP-3-O-(3-hydroxytetradecanoyl)-N-acetylglucosamine → Acetate + UDP-3-O-(3-hydroxytetradecanoyl)-D-glucosamine  (cytosol)
   Genes: WP_061944459.1

9. UDP-3-O-(3-hydroxymyristoyl)glucosamine acyltransferase (U23GAAT), EC 2.3.1.191
   (R)-3-Hydroxytetradecanoyl-[acyl-carrier protein] + UDP-3-O-(3-hydroxytetradecanoyl)-D-glucosamine → Acyl carrier protein + H+ + UDP-2,3-bis(3-hydroxytetradecanoyl)glucosamine  (cytosol)
   Genes: WP_061942265.1

10. Lipid A disaccaride synthase (LPADSS), EC 2.4.1.182
   2,3-Bis(3-hydroxytetradecanoyl)-beta-D-glucosaminyl 1-phosphate + UDP-2,3-bis(3-hydroxytetradecanoyl)glucosamine → H+ + Lipid A Disaccharide + UDP  (cytosol)
   Genes: WP_061942261.1

11. Tetraacyldisaccharide 4'kinase (TDSK), EC 2.7.1.130
   ATP + Lipid A Disaccharide → ADP + H+ + 2,3,2'3'-Tetrakis(beta-hydroxymyristoyl)-D-glucosaminyl-1,6-beta-D-glucosamine 1,4'-bisphosphate  (cytosol)
   Genes: WP_082792972.1

12. UDP-sugar hydrolase (USHD), EC 3.6.1.54
   H2O + UDP-2,3-bis(3-hydroxytetradecanoyl)glucosamine → 2 H+ + 2,3-Bis(3-hydroxytetradecanoyl)-beta-D-glucosaminyl 1-phosphate + UMP  (cytosol)
   Genes: WP_061940033.1 or WP_061941317.1

13. Endotoxin Synthesis (myristoyl transferase) (EDTXS2), EC 2.3.1.243
   KDO(2)-lipid IV(A) with laurate + Myristoyl-ACP (n-C14:0ACP) → Acyl carrier protein + KDO(2)-lipid (A)  (cytosol)

14. Heptosyltransferase I (LPS core synthesis) (HEPT1), EC 2.4
   ADP-L-glycero-D-manno-heptose + KDO(2)-lipid (A) → ADP + H+ + Heptosyl-kdo2-lipidA  (cytosol)
   Genes: WP_082792604.1

15. Heptosyltransferase II (LPS core synthesis) (HEPT2), EC 2
   ADP-L-glycero-D-manno-heptose + Heptosyl-kdo2-lipidA → ADP + H+ + Heptosyl-heptosyl-kdo2-lipidA  (cytosol)

16. Glucosyltransferase (LPS core synthesis) (glucosyl-(1->4Hep1)-heptosyl-(1->3)-heptosyl-(1->5)-kdo2-lipidA) (GLCTR4)
   Heptosyl-heptosyl-kdo2-lipidA + UDPglucose → H+ + UDP + Glucosyl-heptosyl-heptosyl-kdo2-lipidA  (cytosol)

17. Heptosyltransferase (LPS core synthesis) (heptosyl-(1->3Hep2)-glucosyl-(1->4Hep1)-heptosyl-(1->3)-heptosyl-(1->5)-kdo2-lipidA) (HEPT5)
   ADP-L-glycero-D-manno-heptose + Glucosyl-heptosyl-heptosyl-kdo2-lipidA → ADP + H+ + Heptosyl-glucosyl-heptosyl-heptosyl-kdo2-lipidA  (cytosol)

18. Geobacter metallireucens modelified lipid A transport via ABC system (periplasm) (GM1LIPAabcpp)
   ATP [cytosol] + H2O [cytosol] + Heptosyl-glucosyl-heptosyl-heptosyl-kdo2-lipidA [cytosol] → ADP [cytosol] + H+ [cytosol] + Phosphate [cytosol] + Heptosyl-glucosyl-heptosyl-heptosyl-kdo2-lipidA [periplasm]
   Genes: WP_099047218.1

19. 4-amino-4-deoxy-L-arabinotransferase (LPS lipid A modification, periplasmic face of membrane)) (LA4NTGM1pp)
   Undecaprenyl phosphate-4-amino-4-deoxy-L-arabinose + Heptosyl-glucosyl-heptosyl-heptosyl-kdo2-lipidA → Undecaprenyl phosphate + 4-Amino-4-deoxy-L-arabinose modified core oligosaccharide lipid A (G. metallireducens, variant 1)  (periplasm)
   Genes: WP_061941553.1

20. G. metallireducens core lipid A transport via ABC system (periplasm to extracellular) (GM1LIPAabctex)
   ATP [cytosol] + H2O [cytosol] + 4-Amino-4-deoxy-L-arabinose modified core oligosaccharide lipid A (G. metallireducens, variant 1) [periplasm] → ADP [cytosol] + H+ [cytosol] + Phosphate [cytosol] + 4-Amino-4-deoxy-L-arabinose modified core oligosaccharide lipid A (G. metallireducens, variant 1) [extracellular space]

21. Undecaprenyl phosphate transport (cytoplasm to periplasm) (UDCPPtppi)
   Undecaprenyl phosphate [periplasm] → Undecaprenyl phosphate [cytosol]

22. Undecaprenyl phosphate-L-Ara4FN transferase (UPLA4FNT)
   Undecaprenyl phosphate + Uridine 5''-diphospho-{beta}-4-deoxy-4-formamido-L-arabinose → Undecaprenyl phosphate-4-amino-4-formyl-L-arabinose + UDP  (cytosol)
   Genes: WP_061941558.1

23. Undecaprenyl phosphate-L-Ara4FN formylase (UPLA4FNF)
   H2O + Undecaprenyl phosphate-4-amino-4-formyl-L-arabinose → Formate + Undecaprenyl phosphate-4-amino-4-deoxy-L-arabinose  (cytosol)
   Genes: WP_061941562.1

24. Transport (cytoplasm to periplasm) (ULA4Ntppi)
   Undecaprenyl phosphate-4-amino-4-deoxy-L-arabinose [cytosol] → Undecaprenyl phosphate-4-amino-4-deoxy-L-arabinose [periplasm]

25. Lipid A transport via ABC system (periplasm) (LIPAabcpp)
   ATP [cytosol] + H2O [cytosol] + KDO(2)-lipid (A) [cytosol] → ADP [cytosol] + H+ [cytosol] + Phosphate [cytosol] + KDO(2)-lipid (A) [periplasm]
   Genes: WP_061937934.1 or WP_099047218.1

26. Phosphoethanolamine transferase (c-C16:1) (PETNT161pp)
   KDO(2)-lipid (A) + Phosphatidylethanolamine (dihexadec-9enoyl, n-C16:1) → 1,2-Diacyl-sn-glycerol (dihexadec-9-enoyl, n-C16:1) + Phosphoethanolamine KDO(2)-lipid (A)  (periplasm)
   Genes: WP_061945749.1

27. Phosphoethanolamine lipid A transport via vector (periplasm to extracellular) (ENLIPAtex)
   Phosphoethanolamine KDO(2)-lipid (A) [periplasm] → Phosphoethanolamine KDO(2)-lipid (A) [extracellular space]

28. Phosphoethanolamine transferase (c-C16:1) (PETNT181pp)
   KDO(2)-lipid (A) + Phosphatidylethanolamine (dioctadec-11-enoyl, n-C18:1) → 1,2-Diacyl-sn-glycerol (dioctadec-11-enoyl, n-C18:1) + Phosphoethanolamine KDO(2)-lipid (A)  (periplasm)
   Genes: WP_061945749.1

29. Endotoxin Synthesis (palmitoleoyl ACP) (EDTXS3)
   Cis-hexadec-9-enoyl-[acyl-carrier protein] (n-C16:1) + KDO(2)-lipid IV(A) → Acyl carrier protein + KDO(2)-lipid IV(A) with palmitoleoyl  (cytosol)
   Genes: WP_061944720.1

30. Endotoxin Synthesis (myristoyl transferase) (EDTXS4)
   KDO(2)-lipid IV(A) with palmitoleoyl + Myristoyl-ACP (n-C14:0ACP) → Acyl carrier protein + Cold adapted KDO(2)-lipid (A)  (cytosol)

31. Lipid (cold) A transport via ABC system (periplasm) (LIPACabcpp)
   ATP [cytosol] + H2O [cytosol] + Cold adapted KDO(2)-lipid (A) [cytosol] → ADP [cytosol] + H+ [cytosol] + Phosphate [cytosol] + Cold adapted KDO(2)-lipid (A) [periplasm]
   Genes: WP_061937934.1

32. Cold lipid A transport via vector (periplasm to extracellular) (CLIPAtex)
   Cold adapted KDO(2)-lipid (A) [periplasm] → Cold adapted KDO(2)-lipid (A) [extracellular space]

33. Core oligosaccharide lipid A:hexadecanoate transferase (n-C16:0) (extracellular membrane) (LIPAHT2ex)
   Core oligosaccharide lipid A + H+ + Hexadecanoate (n-C16:0) → H2O + Hepta-acylated core oligosaccharide lipid A (E. coli)  (extracellular space)
   Genes: WP_061936950.1

34. Lipid A:hexadecanoate transferase (n-C16:0) (extracellular membrane) (LIPAHTex)
   H+ + Hexadecanoate (n-C16:0) + KDO(2)-lipid (A) → H2O + Hepta-acylated KDO(2)-lipid (A)  (extracellular space)
   Genes: WP_061936950.1

35. Sedoheptulose 7-phosphate isomerase (S7PI), EC 5.3.1.28
   Sedoheptulose 7-phosphate → D-Glycero-D-manno-heptose 7-phosphate  (cytosol)
   Genes: WP_061935385.1 or WP_061942379.1 or WP_061945094.1

36. D-glycero-D-manno-heptose 7-phosphate kinase (GMHEPK)
   ATP + D-Glycero-D-manno-heptose 7-phosphate → ADP + D-Glycero-D-manno-heptose 1,7-bisphosphate + H+  (cytosol)
   Genes: WP_061943769.1 or WP_082792589.1

37. D-glycero-D-manno-heptose 1,7-bisphosphate phosphatase (GMHEPPA)
   D-Glycero-D-manno-heptose 1,7-bisphosphate + H2O → D-Glycero-D-manno-heptose 1-phosphate + Phosphate  (cytosol)

38. D-glycero-D-manno-hepose 1-phosphate adenyltransferase (GMHEPAT), EC 2.7.7.70
   ATP + D-Glycero-D-manno-heptose 1-phosphate + H+ → ADP-D-glycero-D-manno-heptose + Diphosphate  (cytosol)
   Genes: WP_061943769.1 or WP_082792589.1

39. ADP-D-glycero-D-manno-heptose epimerase (AGMHE), EC 5.1.3.20
   ADP-D-glycero-D-manno-heptose → ADP-L-glycero-D-manno-heptose  (cytosol)

40. UDP-glucuronate C-4'' decarboxylase (UDPGDC), EC 1.1.1.305
   NAD+ + UDP-D-glucuronate → CO2 + NADH + UDP-4-keto-pyranose  (cytosol)
   Genes: WP_061941561.1

41. UDP-4''-ketopentose:UDP-4-amino-4-deoxy-L-arabinose aminotransferase (UDPKAAT), EC 2.6.1.87
   L-Glutamate + UDP-4-keto-pyranose ⇌ 2-Oxoglutarate + Uridine 5''-diphospho-{beta}-4-deoxy-4-amino-L-arabinose  (cytosol)
   Genes: WP_061941556.1

42. UDP-L-Ara4N formyltransferase (ULA4NFT), EC 2.1.2.13
   10-Formyltetrahydrofolate + Uridine 5''-diphospho-{beta}-4-deoxy-4-amino-L-arabinose → H+ + 5,6,7,8-Tetrahydrofolate + Uridine 5''-diphospho-{beta}-4-deoxy-4-formamido-L-arabinose  (cytosol)
   Genes: WP_061941559.1